Cell cycle organisation > mitosis and meiosis
Acer truncatum, MapMan bin assignment (PLAZA 5.0)

Identifier: 13.3
Parent bin: Cell cycle organisation
Child terms with annotated genes: Cell cycle organisation > mitosis and meiosis > chromatin condensation (17); Cell cycle organisation > mitosis and meiosis > chromosome segregation (19); Cell cycle organisation > mitosis and meiosis > metaphase to anaphase transition (14); Cell cycle organisation > mitosis and meiosis > sister chromatid separation (40); Cell cycle organisation > mitosis and meiosis > meiotic recombination (68)

Cell cycle organisation > mitosis and meiosis > chromatin condensation (17):
Atru.chr3.336 Atru.chr4.2867 Atru.chr4.2898 Atru.chr4.2868 Atru.chr4.2865 Atru.chr6.3228 Atru.chr1.1489 Atru.chr4.2866 Atru.chr1.739 Atru.chr8.162 Atru.chr2.3500 Atru.chr3.177 Atru.chr8.1045 Atru.chr4.2862 Atru.chr1.1986 Atru.chr4.2864 Atru.BG.105.p

Cell cycle organisation > mitosis and meiosis > chromosome segregation (19):
- Atru.chr1.3226
- Atru.chr1.3306
- Atru.chr12.1164
- Atru.chr12.1276
- Atru.chr13.2649
- Atru.chr2.3693
- Atru.chr3.204
- Atru.chr4.2856
- Atru.chr4.610
- Atru.chr5.2893
- Atru.chr5.642
- Atru.chr6.1000
- Atru.chr6.2891
- Atru.chr7.1349
- Atru.chr8.1488
- Atru.chr8.2305
- Atru.chr9.2524
- Atru.chr9.2539
- Atru.chr9.671

Cell cycle organisation > mitosis and meiosis > metaphase to anaphase transition (14):
Atru.chr1.937, Atru.chr10.1247, Atru.chr10.2003, Atru.chr11.1746, Atru.chr12.2013, Atru.chr12.421, Atru.chr12.67, Atru.chr2.2128, Atru.chr3.2634, Atru.chr3.600, Atru.chr4.2785, Atru.chr6.2044, Atru.chr7.1441_Atru.chr7.1442, Atru.chr7.2312

Cell cycle organisation > mitosis and meiosis > sister chromatid separation (40):
Atru.BG.234.p Atru.chr1.2254 Atru.chr10.160 Atru.chr10.1947 Atru.chr10.2355 Atru.chr10.2357 Atru.chr10.2358 Atru.chr10.2406 Atru.chr11.1703 Atru.chr11.2230 Atru.chr11.2668 Atru.chr12.1442 Atru.chr12.77 Atru.chr12.81 Atru.chr12.881 Atru.chr13.1339 Atru.chr13.1382 Atru.chr13.1457 Atru.chr13.1458 Atru.chr13.1480 Atru.chr13.1481 Atru.chr13.1813 Atru.chr13.345 Atru.chr2.951 Atru.chr3.3038
Atru.chr3.3527 Atru.chr5.1294 Atru.chr5.1694 Atru.chr5.2375 Atru.chr6.1022 Atru.chr6.1027 Atru.chr6.1078 Atru.chr6.2025 Atru.chr6.240 Atru.chr6.2517 Atru.chr6.2894 Atru.chr7.2535 Atru.chr8.1371 Atru.chr8.419 Atru.chr9.1225

Cell cycle organisation > mitosis and meiosis > meiotic recombination (68):
- Atru.chr5.1426
- Atru.chr11.1296
- Atru.chr11.2134
- Atru.chr11.2047
- Atru.chr3.3421
- Atru.chr4.1578
- Atru.chr13.1193
- Atru.chr1.2791
- Atru.chr3.849
- Atru.chr8.1429
- Atru.chr10.1894
- Atru.chr6.2553
- Atru.chr1.473
- Atru.chr9.564
- Atru.chr4.723
- Atru.chr5.401
- Atru.chr12.2525
- Atru.chr6.1912
- Atru.chr8.950
- Atru.chr4.1186
- Atru.chr9.84
- Atru.chr5.500
- Atru.chr13.2494
- Atru.chr7.608
- Atru.chr12.2501
- Atru.chr7.996
- Atru.BG.40.p
- Atru.BG.162.p
- Atru.chr9.1808
- Atru.chr13.2409
- Atru.chr4.980
- Atru.chr13.1191
- Atru.chr1.2010
- Atru.chr3.1766
- Atru.chr13.2506
- Atru.chr4.2334
- Atru.chr2.2913
- Atru.chr7.2627
- Atru.chr5.288
- Atru.chr7.1669
- Atru.chr4.1802
- Atru.chr3.4133
- Atru.chr11.2502
- Atru.chr6.2351
- Atru.chr9.2581
- Atru.chr1.850
- Atru.chr4.2332
- Atru.chr1.849
- Atru.chr1.458
- Atru.chr3.1765
- Atru.chr2.1937
- Atru.chr1.1187
- Atru.chr6.1849
- Atru.chr2.1968
- Atru.chr11.817
- Atru.chr1.2184
- Atru.chr6.2561
- Atru.chr8.2328
- Atru.chr3.128
- Atru.chr7.1670
- Atru.chr9.1288
- Atru.chr7.643
- Atru.chr11.2118
- Atru.chr5.851
- Atru.chr11.2319
- Atru.chr8.1484
- Atru.chr3.129
- Atru.BG.7.p
